Lysine biosynthesis in Methylobacterium extorquens (strain ATCC 14718 / DSM 1338 / AM1)
Subsystem of Path2Models BMID000000140508, a genome-scale metabolic model of Methylobacterium extorquens (strain ATCC 14718 / DSM 1338 / AM1). It holds 16 reactions and 27 genes.
The model assigns no subsystems; reactions are grouped by the KEGG pathway of their KEGG reaction, so a group may be only a fragment of its pathway. Arrows are two-way because the pipeline did not curate directions.

1. ATP:L-aspartate 4-phosphotransferase, EC 2.7.2.4
   ATP + L-aspartate(1-) <-> 4-phosphonato-L-aspartic acid(2-) + ADP  (intracellular)
   Genes: Mex_1p0732 or MetaCyc_GBY6_713_MONOMER

2. L-Aspartate-4-semialdehyde:NADP+ oxidoreductase (phosphorylating), EC 1.2.1.11
   H(+) + 4-phosphonato-L-aspartic acid(2-) + NADPH <-> L-aspartate 4-semialdehyde + NADP(+) + phosphate  (intracellular)
   Genes: Mex_1p2896 or MetaCyc_GBY6_2743_MONOMER

3. L-Homoserine:NAD+ oxidoreductase, EC 1.1.1.3
   H(+) + NADH(2-) + L-aspartate 4-semialdehyde <-> L-homoserine zwitterion + NAD(+)  (intracellular)
   Genes: Mex_1p1941

4. L-homoserine:NADP+ oxidoreductase, EC 1.1.1.3
   H(+) + L-aspartate 4-semialdehyde + NADPH <-> L-homoserine zwitterion + NADP(+)  (intracellular)
   Genes: Mex_1p1941 or MetaCyc_GBY6_1837_MONOMER

5. 2,3,4,5-Tetrahydrodipicolinate:NADP+ oxidoreductase, EC 1.3.1.26
   H(+) + NADPH + (S)-2,3-dihydrodipicolinate <-> (S)-2,3,4,5-tetrahydrodipicolinate(2-) + NADP(+)  (intracellular)
   Genes: Mex_1p2473

6. 2,3,4,5-Tetrahydrodipicolinate:NAD+ oxidoreductase, EC 1.3.1.26
   H(+) + NADH(2-) + (S)-2,3-dihydrodipicolinate <-> (S)-2,3,4,5-tetrahydrodipicolinate(2-) + NAD(+)  (intracellular)
   Genes: Mex_1p2473

7. Succinyl-CoA:2,3,4,5-tetrahydropyridine-2,6-dicarboxylate N-succinyltransferase, EC 2.3.1.117
   H2O + (S)-2,3,4,5-tetrahydrodipicolinate(2-) + succinyl-CoA(5-) <-> CoA + L-2-succinylamino-6-oxoheptanedioate(3-)  (intracellular)
   Genes: Mex_1p1465

8. N-Succinyl-L-2,6-diaminoheptanedioate:2-oxoglutarate amino-transferase, EC 2.6.1.17
   L-2-succinylamino-6-oxoheptanedioate(3-) + L-glutamate <-> N-(3-carboxylatopropionyl)-LL-2,6-diaminopimelate(2-) + 2-oxoglutarate  (intracellular)
   Genes: Mex_1p4464 or MetaCyc_GBY6_2349_MONOMER

9. N-Succinyl-LL-2,6-diaminoheptanedioate amidohydrolase, EC 3.5.1.18
   succinate(2-) + (2S,6S)-2,6-diaminopimelic acid dizwitterion <-> N-(3-carboxylatopropionyl)-LL-2,6-diaminopimelate(2-) + H2O  (intracellular)
   Genes: Mex_1p1527 or MetaCyc_GBY6_1467_MONOMER

10. R04336, EC 3.5.99.-
   H(+) + H2O + (S)-2,3,4,5-tetrahydrodipicolinate(2-) <-> (S)-2-amino-6-oxopimelate  (intracellular)

11. L-aspartate-4-semialdehyde hydro-lyase [adding pyruvate and cyclizing; (2S,4S)-4-hydroxy-2,3,4,5-tetrahydrodipicolinate-forming], EC 4.3.3.-, 4.3.3.7
   pyruvate + L-aspartate 4-semialdehyde <-> H(+) + H2O + (4S)-4-hydroxy-2,3,4,5-tetrahydro-(2S)-dipicolinate  (intracellular)
   Genes: Mex_1p0521 or Mex_1p3403 or MetaCyc_GBY6_504_MONOMER or MetaCyc_GBY6_3239_MONOMER

12. UDP-N-acetylmuramoyl-L-alanyl-D-glutamyl-meso-2,6-diaminoheptanedioate:D-alanyl-D-alanine ligase(ADP-forming), EC 6.3.2.10, 6.3.2.15
   H(+) + UDP-N-acetylmuramoyl-L-alanyl-D-glutamyl-6-carboxy-L-lysyl-D-alanyl-D-alanine + ADP + phosphate <-> UDP-N-acetylmuramoyl-L-alanyl-D-gamma-glutamyl-meso-2,6-diaminoheptanedioate(4-) + ATP + D-alanyl-D-alanine  (intracellular)
   Genes: Mex_1p5086 or MetaCyc_GBY6_4812_MONOMER

13. UDP-N-acetylmuramoyl-L-alanyl-D-glutamate:(L)-meso-2,6-diaminoheptanedioate gamma-ligase (ADP-forming), EC 6.3.2.13
   H(+) + UDP-N-acetylmuramoyl-L-alanyl-D-gamma-glutamyl-meso-2,6-diaminoheptanedioate(4-) + ADP + phosphate <-> ATP + meso-2,6-diaminopimelic acid dizwitterion + UDP-N-acetylmuramoyl-L-alanyl-D-glutamate(4-)  (intracellular)
   Genes: Mex_1p5087 or MetaCyc_GBY6_4813_MONOMER

14. LL-2,6-Diaminoheptanedioate 2-epimerase, EC 5.1.1.7
   (2S,6S)-2,6-diaminopimelic acid dizwitterion <-> meso-2,6-diaminopimelic acid dizwitterion  (intracellular)
   Genes: Mex_1p2917 or MetaCyc_GBY6_2763_MONOMER

15. meso-2,6-diaminoheptanedioate carboxy-lyase (L-lysine-forming), EC 4.1.1.20
   H(+) + meso-2,6-diaminopimelic acid dizwitterion <-> CO(2) + L-lysinium(1+)  (intracellular)
   Genes: Mex_1p1718 or Mex_1p3654 or MetaCyc_GBY6_1642_MONOMER or MetaCyc_GBY6_3470_MONOMER

16. 2-Hydroxybutane-1,2,4-tricarboxylate hydro-lyase, EC 4.2.1.114, 4.2.1.36, 4.2.1.79
   H2O + but-1-ene-1,2,4-tricarboxylate <-> (2R)-homocitrate  (intracellular)
   Genes: Mex_1p2828